Organism: Profundibacter amoris. Proteins placed by automatic annotation (unreviewed entries).

Sub-pathway: phenylpyruvate from prephenate
Step 1 of 1: prephenate dehydratase (EC 4.2.1.51). Genes: BAR1_14190 (A0A347UJE9)
  prephenate + H(+) = 3-phenylpyruvate + CO2 + H2O [RHEA:21648]

Pathway: L-phenylalanine biosynthesis (amino-acid biosynthesis) in Profundibacter amoris.
